A KEGG organism pathway
Organism: Streptococcus pyogenes MGAS5005 (serotype M1) (Prokaryotes > Bacteria > Bacilli > Streptococcus)
Genes are placed on KEGG's reference pathway by orthology. The organism may not use every step.

Interactions and regulation (reference wiring, genes placed by orthology)
* sic1.01 inhibits LL-37.
* dltD binds M5005_Spy1072 [dltB].
* speB inhibits LL-37.
* M5005_Spy1071 [dltC] binds D-Alanine.

Genes
* htrA (M5005_Spy1865): protease Do [K04771; EC 3.4.21.107]
* M5005_Spy0371: peptidyl-prolyl cis-trans isomerase [K03767; EC 5.2.1.8]
* dltA (M5005_Spy1073): D-alanine-activating enzyme [K03367; EC 6.1.1.13]
* M5005_Spy1072: protein DltB [K03739]
* M5005_Spy1071: D-alanyl carrier protein [K14188; EC 6.1.1.13]
* dltD (M5005_Spy1070): protein precursor [K03740]
* sic1.01 (M5005_Spy1718): streptococcal inhibitor of complement [K19240]
* speB (M5005_Spy1735): streptococcal pyrogenic exotoxin B [K01364; EC 3.4.22.10]

Name of this pathway: Cationic antimicrobial peptide (CAMP) resistance - Streptococcus pyogenes MGAS5005 (serotype M1)
KEGG pathway spz01503
Class: Human Diseases > Drug resistance: antimicrobial
